Organism: Blastococcus colisei. Proteins placed by automatic annotation (unreviewed entries).

Member: 5-amino-6-(D-ribitylamino)uracil--L-tyrosine 4-hydroxyphenyl transferase (EC 2.5.1.147); 7,8-didemethyl-8-hydroxy-5-deazariboflavin synthase (EC 4.3.1.32). Genes: FHU33_3460 (A0A543PIS8)
  5-amino-6-(D-ribitylamino)uracil + L-tyrosine + S-adenosyl-L-methionine = 5-amino-5-(4-hydroxybenzyl)-6-(D-ribitylimino)-5,6-dihydrouracil + 2-iminoacetate + 5'-deoxyadenosine + L-methionine + H(+) [RHEA:55200]
  5-amino-5-(4-hydroxybenzyl)-6-(D-ribitylimino)-5,6-dihydrouracil + S-adenosyl-L-methionine = 7,8-didemethyl-8-hydroxy-5-deazariboflavin + 5'-deoxyadenosine + L-methionine + NH4(+) + H(+) [RHEA:55204]

Pathway: coenzyme F0 biosynthesis (cofactor biosynthesis) in Blastococcus colisei.
